One subsystem of Path2Models BMID000000142631, a genome-scale metabolic model of Candidatus Kinetoplastibacterium blastocrithidii (ex Strigomonas culicis): 3 reactions and 3 genes.
The model assigns no subsystems; reactions are grouped by the KEGG pathway of their KEGG reaction, so a group may be only a fragment of its pathway. Arrows are two-way because the pipeline did not curate directions.

1. L-2-aminoadipate:2-oxoglutarate aminotransferase, EC 2.6.1.39
   2-oxoglutarate + L-2-aminoadipate <-> 2-oxoadipate(2-) + L-glutamate  (intracellular)
   Genes: CKBE_00112

2. 2-Oxoadipate:lipoamde 2-oxidoreductase(decarboxylating and acceptor-succinylating), EC 1.2.4.2
   2 H(+) + 2-oxoadipate(2-) + Enzyme N6-(lipoyl)lysine <-> CO(2) + [Dihydrolipoyllysine-residue succinyltransferase] S-glutaryldihydrolipoyllysine  (intracellular)
   Genes: CKBE_00555

3. Glutaryl-CoA:dihydrolipoamide S-succinyltransferase, EC 2.3.1.61
   dihydrolipoylprotein + glutaryl-CoA(5-) <-> CoA + [Dihydrolipoyllysine-residue succinyltransferase] S-glutaryldihydrolipoyllysine  (intracellular)
   Genes: CKBE_00554

Subsystem: Lysine degradation